MapMan bin: Protein homeostasis > protein quality control > ER Quality Control (ERQC) machinery > calnexin/calreticulin chaperone system
Species: Sequoiadendron giganteum
Database: MapMan bin assignment (PLAZA 5.0)
Identifier: 19.1.1.1
Parent bin: Protein homeostasis > protein quality control > ER Quality Control (ERQC) machinery
Child terms with annotated genes: Protein homeostasis > protein quality control > ER Quality Control (ERQC) machinery > calnexin/calreticulin chaperone system > CNX-CRT cycle (2); Protein homeostasis > protein quality control > ER Quality Control (ERQC) machinery > calnexin/calreticulin chaperone system > UDP-glucose glycoprotein glucosyltransferase (UGGT) (1); Protein homeostasis > protein quality control > ER Quality Control (ERQC) machinery > calnexin/calreticulin chaperone system > alpha-1,2 mannosidase (MNS) (1)

Protein homeostasis > protein quality control > ER Quality Control (ERQC) machinery > calnexin/calreticulin chaperone system > CNX-CRT cycle (2):
SEGI_21600, SEGI_25855

Protein homeostasis > protein quality control > ER Quality Control (ERQC) machinery > calnexin/calreticulin chaperone system > UDP-glucose glycoprotein glucosyltransferase (UGGT) (1):
SEGI_03237

Protein homeostasis > protein quality control > ER Quality Control (ERQC) machinery > calnexin/calreticulin chaperone system > alpha-1,2 mannosidase (MNS) (1):
SEGI_26487
